A KEGG organism pathway
Organism: Prosthecochloris sp. GSB1 (Prokaryotes > Bacteria > Chlorobiota > Prosthecochloris)
Genes are placed on KEGG's reference pathway by orthology. The organism may not use every step.

## Genes
mfd (CHL67_07565): transcription-repair coupling factor [K03723; EC 5.6.2.4]
uvrA (CHL67_03005): excinuclease ABC subunit A [K03701]
CHL67_09310: excinuclease ABC subunit A [K03701]
CHL67_09735: excinuclease ABC subunit B [K03702]
CHL67_08020: excinuclease ABC subunit C [K03703]
CHL67_03080: ATP-dependent DNA helicase PcrA [K03657; EC 5.6.2.4]
CHL67_04370: DNA helicase II [K03657; EC 5.6.2.4]
CHL67_09210: DNA polymerase I [K02335; EC 2.7.7.7]
CHL67_09565: DNA ligase (NAD(+)) LigA [K01972; EC 6.5.1.2]

The pathway described above: Nucleotide excision repair - Prosthecochloris sp. GSB1
KEGG pathway pros03420
Class: Genetic Information Processing > Replication and repair

Nucleotide excision repair (NER) is a mechanism to recognize and repair bulky DNA damage caused by compounds, environmental carcinogens, and exposure to UV-light. In humans hereditary defects in the NER pathway are linked to at least three diseases: xeroderma pigmentosum (XP), Cockayne syndrome (CS), and trichothiodystrophy (TTD). The repair of damaged DNA involves at least 30 polypeptides within two different sub-pathways of NER known as transcription-coupled repair (TCR-NER) and global genome repair (GGR-NER). TCR refers to the expedited repair of lesions located in the actively transcribed strand of genes by RNA polymerase II (RNAP II). In GGR-NER the first step of damage recognition involves XPC-hHR23B complex together with XPE complex (in prokaryotes, uvrAB complex). The following steps of GGR-NER and TCR-NER are similar.
